Regulon: LOC101499805 targets
Species: Cicer arietinum
Database: PlantRegMap
Product: ethylene-responsive transcription factor ERF109-like
Method: promoter scan with the factor's binding motif, no further support

Genes with the motif in their promoter (865):
LOC101514451, LOC101502263, LOC101503280, LOC101513834, LOC101511025, LOC101491379, LOC101499697, LOC101496156, LOC101514669, LOC101496540, LOC101503826, LOC101511011, LOC101489654, LOC101495731, LOC101494903, LOC101492541, LOC101511816, LOC101504759, LOC101506255, LOC101513376, LOC101490714, LOC101499780, LOC101496634, LOC101496676, LOC101496975,
LOC101515756, LOC101505615, LOC105851440, LOC101489712, LOC101489072, LOC101500752, LOC101497125, LOC101493718, LOC101513475, UGT84F2, LOC101498987, LOC101505291, LOC101497485, LOC101492218, LOC101513361, LOC101488889, LOC101508447, LOC101496448, LOC101508204, LOC101495760, LOC101490420, LOC105852516, LOC101490270, LOC101497915, LOC101514810,
LOC105852287, LOC105852332, LOC101509813, LOC101498383, LOC101496219, LOC101489309, LOC101507656, LOC105852842, LOC101501688, LOC101509105, LOC101512960, LOC101500969, LOC101506869, LOC101496235, LOC101492859, LOC101492768, LOC101492725, LOC101512654, LOC101508600, LOC101504371, LOC101498485, LOC101505217, LOC101504401, LOC101501181, LOC101500569,
LOC101500796, LOC105852488, LOC101513081, LOC101504826, LOC105852620, LOC101504057, LOC101499337, LOC101494513, LOC101494217, LOC101511907, LOC101511865, LOC101506487, LOC105852020, LOC101507444, LOC101511869, LOC101490431, LOC101509314, LOC101507036, LOC101509746, LOC101503800, LOC101509265, LOC101488343, LOC101497034, LOC101505521, LOC101504483,
CYP73, LOC101492678, LOC101489166, LOC101515088, LOC101502195, LOC101500579, LOC101510307, LOC101499105, LOC101505487, TRNAG-UCC, LOC101493707, LOC101491236, LOC101511380, LOC101515030, UGT79B24, LOC105852066, LOC101506812, LOC101504886, LOC101509715, LOC105851154, LOC105852028, LOC101510769, LOC101510523, LOC101507650, LOC101512091,
LOC101503659, LOC101513976, LOC101492604, LOC101496214, LOC101496827, LOC101511571, LOC101513116, LOC101500883, LOC101499333, LOC101501657, LOC101499714, LOC101498377, LOC101492083, LOC101495690, LOC101495827, LOC101510994, LOC101512602, LOC101503684, LOC101510331, LOC101489572, LOC105851077, LOC101498233, LOC101506694, LOC101493655, LOC101495831,
LOC101509586, LOC101493552, LOC101506856, LOC101503449, LOC105851567, LOC101490330, LOC101497658, LOC101488945, LOC101489707, LOC101499414, LOC101507998, LOC105852296, LOC101505311, LOC101504847, LOC105851559, LOC101503619, LOC101495018, LOC101501991, LOC101509298, LOC101494396, LOC105851421, LOC101495473, LOC101508623, LOC101515505, LOC101513334,
LOC101510449, LOC101508993, LOC101499095, LOC101496262, LOC101507844, LOC101492210, LOC101510268, LOC101510836, LOC101503316, LOC101497169, LOC101509497, LOC101513697, LOC101504478, LOC101494487, LOC101507247, LOC101512651, LOC101491036, LOC101501890, LOC101515246, LOC101496820, LOC101503380, LOC105852963, LOC101507277, LOC101512444, LOC101497182,
LOC101510237, LOC101505829, LOC101499390, LOC101496233, LOC101489470, LOC101490427, LOC101490917, LOC101497644, LOC105851562, LOC101495248, LOC101499523, LOC101496712, LOC101510269, LOC101493200, LOC101511306, LOC101502261, LOC105852180, LOC101493166, LOC101488705, LOC101515163, LOC101497804, LOC101505369, LOC101499801, LOC101512331, LOC101513608,
LOC101494334, LOC101512844, LOC101502952, LOC101515315, LOC101511325, LOC101495353, LOC101498128, LOC101496965, LOC101495307, LOC105853029, LOC101511957, LOC101502816, LOC101507896, LOC105851324, LOC101495373, LOC101493008, LOC101499023, LOC105851217, LOC101493210, LOC105852522, LOC101496775, LOC101499420, LOC101505313, LOC101492079, LOC101494069,
LOC101494210, LOC101509018, LOC101513585, TRNAP-CGG, LOC101498148, LOC101501904, LOC101490117, LOC101506146, LOC101494033, LOC101499557, LOC105852805, LOC101510013, LOC101511609, LOC101493383, LOC101490472, LOC105852667, LOC101512961, LOC101490808, LOC105852309, LOC101504647, LOC101506102, LOC101504128, LOC101506688, LOC101491335, LOC101489902,
LOC101496533, LOC101499617, LOC101510359, LOC101514207, LOC101495133, LOC101515648, LOC101491670, LOC101506901, LOC105852631, LOC101492877, LOC101491232, LOC101511180, LOC101509194, LOC101494300, LOC101504943, LOC101499515, LOC101489939, LOC101492264, LOC101494326, LOC101499865, LOC105851046, LOC101503254, LOC101500015, LOC101505889, LOC101504436,
LOC101492168, LOC101515084, LOC101506432, LOC101509731, LOC101507177, LOC101506512, LOC101494857, LOC101503056, LOC101514562, LOC101506473, LOC101509116, LOC105851223, LOC101494753, LOC101503260, LOC101497787, rpl14, LOC101513845, LOC101494227, LOC105852087, LOC101513910, LOC101488353, LOC101508122, LOC101495811, LOC101499873, LOC101507654,
LOC101513715, LOC101502542, LOC101499742, LOC101490746, LOC101515776, LOC101497254, LOC101512073, LOC101495663, LOC101491906, LOC101513578, LOC101513795, LOC101509720, LOC101498860, LOC101492226, LOC105853095, LOC101488312, LOC105852034, LOC101509500, LOC101493420, LOC101495285, LOC101501929, LOC101498113, LOC101507754, LOC101489209, LOC101493386,
LOC101511437, LOC101503673, LOC101494073, LOC101508016, LOC101494399, LOC101490978, LOC101506554, LOC101493603, LOC101498479, LOC101488472, LOC101490278, LOC101494592, LOC101494365, LOC101497087, LOC105852542, LOC101493196, LOC101512532, LOC101488532, LOC101490466, LOC101508428, LOC105851833, LOC101515667, LOC101501553, LOC101502773, LOC105851515,
LOC101495974, LOC101490659, LOC101501251, LOC101508201, LOC101497405, LOC101490897, LOC101512286, LOC101505174, LOC101506844, LOC101502995, LOC101500184, LOC101495280, LOC101503197, LOC101506152, LOC101515254, LOC101510351, LOC101500292, LOC101504849, LOC101509241, LOC101490966, LOC101496842, LOC101509122, LOC105852242, LOC101489929, LOC101510884,
LOC101512346, LOC101492219, LOC101504531, LOC101500691, LOC101491965, LOC101499355, LOC101498272, LOC101488541, LOC101513625, LOC101502359, LOC101501296, LOC101510632, LOC101492207, LOC101505225, LOC101511790, LOC105852237, LOC101507589, LOC101510634, LOC101507440, LOC101492910, LOC101513104, LOC101508130, LOC101488813, LOC101502640, LOC101509779,
LOC101494111, LOC101492761, LOC101500989, LOC101495503, LOC101489433, LOC101507883, LOC101512638, LOC101492477, LOC101498951, LOC105852411, LOC101511891, LOC105851917, rps12, LOC101493398, LOC101515466, LOC101490301, LOC105852095, LOC101492734, LOC101504733, LOC101488595, LOC101505612, LOC101499592, LOC101494835, LOC101504311, LOC101493322,
LOC101515105, LOC105852430, LOC101510277, LOC101510136, LOC101497420, LOC101507230, LOC101510873, LOC101489332, LOC101508878, LOC101489315, LOC101505163, LOC101505084, LOC101504469, LOC101500615, LOC101491972, LOC101500176, LOC105852540, LOC101493787, LOC105851962, LOC101491007, LOC101514845, LOC101488636, LOC101508917, LOC101503478, LOC101492804,
LOC101510643, LOC101509788, LOC101512516, LOC101497996, LOC101491998, LOC101510737, LOC101492547, LOC101490682, LOC101513821, LOC101511621, LOC101489092, LOC101506909, LOC101501684, LOC101507153, LOC101508435, LOC101510531, LOC101492617, LOC101499925, LOC105852262, LOC101504010, LOC101488741, LOC101508838, LOC101509275, LOC101496984, LOC101509823,
LOC101507947, LOC101499371, LOC101500879, LOC101494533, LOC101494929, LOC101513164, LOC105852429, LOC105851248, LOC101505583, LOC101488793, LOC101513710, LOC101506387, LOC101511934, LOC101502723, LOC105852759, LOC101494013, LOC105851422, LOC101491096, LOC101510247, LOC101493124, LOC101512668, LOC101504097, LOC101503841, LOC101488959, LOC101496013,
LOC101492962, LOC101499488, LOC101507469, LOC101508610, LOC101494567, LOC101496606, LOC101503495, LOC105851272, LOC105851863, LOC101505942, LOC101501129, LOC105852798, LOC101510535, LOC105852399, LOC105851298, LOC101502933, LOC101491912, LOC101504872, LOC101492807, LOC105852160, LOC101503276, LOC101498934, LOC101498329, LOC101508274, LOC101499575,
LOC101508273, LOC101504954, LOC101513026, LOC101512484, LOC101491599, LOC101512152, LOC105851826, LOC101505510, LOC101503548, LOC101506057, LOC101500864, LOC105851134, LOC101497864, HP3, LOC105852218, LOC101488580, LOC101503222, LOC101489018, LOC101512198, LOC101502058, LOC101500069, LOC101512085, LOC101507263, LOC105852599, LOC101488784,
LOC101493546, LOC101515689, LOC101497229, LOC101505507, LOC101493589, LOC101491923, LOC101492882, LOC101491637, LOC101507580, LOC101499567, LOC101505148, LOC101512787, LOC101502137, LOC101501483, LOC101502525, TRNAG-CCC, LOC101508129, LOC101502728, LOC101501514, LOC101495881, LOC101494756, LOC101491664, LOC101490927, LOC101492966, LOC101502620,
LOC101505879, LOC101502086, LOC105852778, LOC101507962, LOC101491916, LOC101489318, LOC101493633, LOC101502631, LOC101493054, LOC101489872, LOC101507376, LOC105853133, LOC101501944, LOC101489260, LOC105852896, LOC101502693, LOC101489055, LOC101505911, LOC101510468, LOC101508590, LOC101514704, LOC101508255, LOC101496247, LOC101505565, LOC101511499,
LOC101490259, LOC101490831, LOC101493872, LOC101510591, LOC101513944, LOC101488887, LOC101510721, LOC101500397, LOC101510282, LOC101500935, LOC101506052, LOC101501241, LOC105853117, LOC101488986, LOC105851536, LOC101489225, LOC105852854, LOC101496250, LOC101508450, LOC101500365, LOC101511702, LOC105851630, LOC101501751, LOC101497886, LOC101505345,
LOC101509661, LOC101507638, LOC101496664, LOC101514408, LOC101497185, LOC101493009, LOC101505494, LOC101491911, LOC101514107, LOC105851285, LOC105851300, LOC101509833, LOC101507039, LOC101497178, LOC101511485, LOC101490641, LOC101498139, LOC101511754, LOC101503423, LOC101494945, LOC101506260, LOC101503021, LOC101492880, LOC101490543, LOC105852004,
LOC101491934, LOC101511080, LOC105852351, LOC101499315, LOC101499031, LOC101513212, LOC101511642, LOC101503282, LOC101494072, LOC105852577, LOC101500737, LOC101504199, LOC105851401, LOC101493941, LOC101505251, LOC101504129, LOC101503284, LOC101495988, LOC105851279, LOC101506393, LOC101493851, LOC101496218, LOC101507797, LOC101511706, LOC101502189,
LOC101510222, LOC101509567, LOC105851360, LOC101499030, LOC101489414, LOC101505698, LOC105851178, LOC101498322, LOC101493087, LOC101493973, LOC101492265, LOC101506520, LOC105852512, LOC101495710, LOC101510290, LOC101505629, LOC101509185, LOC101507163, LOC101513599, LOC105851092, LOC101493823, LOC101492788, LOC101491568, LOC101488961, LOC101506215,
LOC101494208, LOC101503401, LOC101506989, LOC101497637, LOC101502192, LOC101489189, LOC101513339, LOC101514355, LOC101498021, LOC101508978, LOC101491992, LOC101507890, LOC101502348, LOC101507181, LOC105851816, LOC105853066, LOC101514047, LOC101491243, LOC101496105, LOC101505866, LOC101495788, LOC101508281, LOC101497822, LOC101513569, LOC101493562,
LOC101502279, LOC101499813, LOC105851443, LOC101505043, LOC101497991, LOC101491991, LOC101505323, LOC101511047, LOC101503306, LOC101498078, LOC101495529, LOC101509873, LOC101506203, LOC101495330, LOC101489358, LOC101509273, LOC101507176, LOC101495083, LOC101493346, LOC105851739, TRNAN-GUU, LOC101488789, LOC101499838, LOC105851737, LOC101515208,
LOC101508328, LOC101506295, LOC101506179, LOC101502957, LOC101510372, LOC101513977, LOC101507308, LOC101509683, LOC101503710, LOC101512217, LOC101489733, LOC101495819, LOC101492988, LOC105852353, LOC101493092, LOC101489870, LOC101497309, LOC101514058, LOC101510444, LOC101496856, LOC101497503, LOC101505221, LOC101496143, LOC101512007, LOC105852186,
LOC101503327, LOC101492339, LOC101504987, LOC101508140, LOC101492628, LOC101490624, LOC101506765, LOC101493674, LOC105851956, LOC101504029, LOC101503608, LOC101505338, LOC101514346, LOC101515556, LOC101513442, LOC101514072, LOC101512277, TRNAC-GCA, LOC101503352, LOC101496188, LOC101499114, LOC101489899, LOC101514374, LOC101512329, LOC105852745,
LOC101506508, LOC105851999, LOC101513191, LOC101505901, LOC101513699, LOC101502256, LOC101508034, LOC101488713, LOC101505536, LOC101511336, TRNAW-CCA, LOC101505621, LOC101501193, LOC101495311, LOC101506149, LOC101503607, LOC105851869, LOC101508693, LOC101493040, LOC101495809, LOC101500252, LOC101503191, LOC101509652, LOC101496316, LOC105851238,
LOC101509456, LOC101500993, LOC101512941, LOC101507905, LOC101509988, LOC101509829, LOC101514353, LOC101503071, LOC101510682, LOC101501140, LOC101507941, LOC101494040, LOC105852275, LOC101504135, LOC101497860
